A KEGG organism pathway
Organism: Weeksella virosa (Prokaryotes > Bacteria > Bacteroidota > Weeksella)
The steps and any description are KEGG's general ones. This genome's genes are matched to them by orthology.

[Reaction sequence 1]
Step 1: UDP-glucose => UDP-glucuronate. UDP-glucose + H2O + 2 NAD+ <=> UDP-glucuronate + 2 NADH + 2 H+ (R00286, EC 1.1.1.22). Catalysed by UDPglucose 6-dehydrogenase: Weevi_0961.
Step 2: UDP-glucuronate <=> UDP-D-galacturonate (R01385, EC 5.1.3.6). Catalysed by UDP-glucuronate 4-epimerase: Weevi_0960.

Name of this pathway: Ascorbate and aldarate metabolism - Weeksella virosa
KEGG pathway wvi00053
Class: Metabolism > Carbohydrate metabolism

[Modules complete in this genome]
* UDP-GlcA/GalA biosynthesis, UDP-Glc => UDP-GlcA => UDP-GalA (M00999)
